Protoheme biosynthesis in Aspergillus campestris IBT 28561

Class: Porphyrin-containing compound metabolism. Proteins placed by automatic annotation (unreviewed entries).

Sub-pathway: protoheme from protoporphyrin-IX
Step 1 of 1: protoporphyrin ferrochelatase (EC 4.98.1.1). Genes: P168DRAFT_288153 (A0A2I1D8L4)
  heme b + 2 H(+) = protoporphyrin IX + Fe(2+) [RHEA:22584]
